(R)-pantothenate biosynthesis in Madurella mycetomatis

Class: Cofactor biosynthesis. Proteins placed by automatic annotation (unreviewed entries).

Sub-pathway: (R)-pantoate from 3-methyl-2-oxobutanoate
Step 1 of 2: 3-methyl-2-oxobutanoate hydroxymethyltransferase (EC 2.1.2.11). Genes: MMYC01_207663 (A0A175VR38)
  (6R)-5,10-methylene-5,6,7,8-tetrahydrofolate + 3-methyl-2-oxobutanoate + H2O = 2-dehydropantoate + (6S)-5,6,7,8-tetrahydrofolate [RHEA:11824]

Sub-pathway: (R)-pantothenate from (R)-pantoate and beta-alanine
Step 1 of 1: pantoate--beta-alanine ligase (AMP-forming) (EC 6.3.2.1). Genes: MMYC01_208066 (A0A175VUB2)
  (R)-pantoate + beta-alanine + ATP = (R)-pantothenate + AMP + diphosphate + H(+) [RHEA:10912]
